A KEGG organism pathway
Organism: Exiguobacterium sp. U13-1 (Prokaryotes > Bacteria > Bacilli > Exiguobacterium)
Genes are placed on KEGG's reference pathway by orthology. The organism may not use every step.

Genes
ESP131_13780: single-stranded-DNA-specific exonuclease RecJ [K07462; EC 3.1.-.-]
ESP131_02125: single-stranded DNA-binding protein [K03111]
ESP131_02210: DNA replication/repair protein RecF [K03629]
ESP131_06745: DNA repair protein RecO [K03584]
ESP131_02325: recombination protein RecR [K06187]
ESP131_07745: recombinase RecA [K03553]
ESP131_14315: DNA polymerase I [K02335; EC 2.7.7.7]
ESP131_13810: Holliday junction DNA helicase RuvA [K03550]
ESP131_13805: Holliday junction DNA helicase RuvB [K03551; EC 5.6.2.4]
ESP131_12890: ATP-dependent DNA helicase RecG [K03655; EC 5.6.2.4]
ESP131_13700: recombinase RecD [K03581; EC 3.1.11.5]
ESP131_14385: DNA polymerase III subunit alpha [K02337; EC 2.7.7.7]
polC (ESP131_12540): PolC-type DNA polymerase III [K03763; EC 2.7.7.7]
ESP131_02200: DNA polymerase III subunit beta [K02338; EC 2.7.7.7]
ESP131_02315: DNA polymerase III subunit gamma/tau [K02343; EC 2.7.7.7]
ESP131_06495: DNA polymerase III subunit delta [K02340; EC 2.7.7.7]
ESP131_02440: DNA polymerase III subunit delta' [K02341; EC 2.7.7.7]
ESP131_01195: DNA polymerase III [K02342; EC 2.7.7.7]
ESP131_12965: primosomal protein N' [K04066; EC 5.6.2.4]

The pathway described above: Homologous recombination - Exiguobacterium sp. U13-1
KEGG pathway exu03440
Class: Genetic Information Processing > Replication and repair
